Pathway: Cyanoamino acid metabolism - Paracoccus suum
KEGG pathway pars00460
Organism: Paracoccus suum (Prokaryotes > Bacteria > Alphaproteobacteria > Paracoccus)
Genes are placed on KEGG's reference pathway by orthology. The organism may not use every step.
Only part of this genome's gene assignments is listed here.
Class: Metabolism > Metabolism of other amino acids

[Reactions]
L-Asparagine => L-Aspartate. L-Asparagine + H2O <=> L-Aspartate + Ammonia (R00485, EC 3.5.1.1). Catalysed by L-asparaginase / beta-aspartyl-peptidase: DRW48_15795.
3-Cyano-L-alanine => gamma-Glutamyl-beta-cyanoalanine. 3-Cyano-L-alanine + L-Glutamate <=> gamma-Glutamyl-beta-cyanoalanine + H2O (R03970, EC 2.3.2.2). Catalysed by gamma-glutamyltranspeptidase / glutathione hydrolase: DRW48_09955.
3-Aminopropiononitrile => gamma-Glutamyl-beta-aminopropiononitrile. 3-Aminopropiononitrile + L-Glutamate <=> gamma-Glutamyl-beta-aminopropiononitrile + H2O (R03971, EC 2.3.2.2). Catalysed by gamma-glutamyltranspeptidase / glutathione hydrolase: DRW48_09955.
Glycine <=> L-Serine. 5,10-Methylenetetrahydrofolate + Glycine + H2O <=> Tetrahydrofolate + L-Serine (R00945, EC 2.1.2.1). Catalysed by glycine hydroxymethyltransferase: DRW48_12880.
